Organism: Hymenobacter roseosalivarius DSM 11622. Proteins placed by automatic annotation (unreviewed entries).

Other members. Genes: SAMN00120144_2970 (A0A1W1VTN1)

Pathway: UMP biosynthesis via salvage pathway (pyrimidine metabolism) in Hymenobacter roseosalivarius DSM 11622.
